L-proline biosynthesis in Prochlorococcus marinus subsp. marinus str. CCMP1375

Class: Amino-acid biosynthesis. Proteins placed by automatic annotation (unreviewed entries).

Sub-pathway: L-proline from L-glutamate 5-semialdehyde
Step 1 of 1: pyrroline-5-carboxylate reductase (EC 1.5.1.2). Genes: proC (Pro_0393, Q7VDI3)
  L-proline + NADP(+) = (S)-1-pyrroline-5-carboxylate + NADPH + 2 H(+) [RHEA:14109]
  L-proline + NAD(+) = (S)-1-pyrroline-5-carboxylate + NADH + 2 H(+) [RHEA:14105]
